One subsystem of EMBL GEMs Limnoraphis robusta CS 951, a genome-scale metabolic model of Limnoraphis robusta CS 951: 27 reactions and 21 genes.
The model file names no subsystems; reactions are grouped by the subsystem or pathway that their identifiers have in BiGG, VMH, KEGG or MetaCyc, so a group may be only a fragment of its pathway.

- S-Adenosyl-L-methionine + H+ → S-Adenosylmethioninamine + CO2 in the cytosol. Adenosylmethionine decarboxylase (EC 4.1.1.50), encoded by WP_046278564.1.
- S-Adenosylmethioninamine + Putrescine → 5-Methylthioadenosine + H+ + Spermidine in the cytosol. Spermidine synthase (EC 2.5.1.16), no gene assigned.
- 5-Methylthioadenosine + Phosphate → Adenine + 5-Methylthio-5-deoxy-D-ribose 1-phosphate in the cytosol. 5  methylthioadenosine phosphorylase (EC 2.4.2.28), encoded by WP_049558184.1.
- 5-Methylthio-5-deoxy-D-ribose 1-phosphate ⇌ 5-Methylthio-5-deoxy-D-ribulose 1-phosphate in the cytosol. 5-methylthioribose-1-phosphate isomerase (EC 5.3.1.23), encoded by WP_046277903.1.
- 5-Methylthio-5-deoxy-D-ribulose 1-phosphate → H2O + 2,3-diketo-5-methylthio-1-phosphopentane in the cytosol. 5-Methylthio-5-deoxy-D-ribulose 1-phosphate dehydratase (EC 4.2.1.109), encoded by WP_046278825.1.
- ATP + Reduced glutathione + Spermidine → ADP + Glutathionylspermidine + H+ + Phosphate in the cytosol. Glutathionylspermidine synthetase (EC 6.3.1.8, 6.3.1.9), encoded by WP_046278446.1.
- Glutathionylspermidine + H2O → Reduced glutathione + Spermidine in the cytosol. Glutathionylspermidine amidase (EC 3.5.1.-, 3.5.1.78), encoded by WP_046278446.1.
- Agmatine + H2O → Putrescine + Urea in the cytosol. Agmatinase (EC 3.5.3.11), encoded by WP_046280953.1.
- 2-Oxoglutarate + Putrescine → 4-Aminobutanal + L-Glutamate in the cytosol. Putrescine Transaminase (EC 2.6.1.82), no gene assigned.
- 4-Aminobutanal + H2O + NAD+ → 4-Aminobutanoate + 2 H+ + NADH in the cytosol. Aminobutyraldehyde dehydrogenase (EC 1.2.1.3), encoded by WP_046278332.1.
- 4-Aminobutanoate + 2-Oxoglutarate → L-Glutamate + Succinic semialdehyde in the cytosol. 4-aminobutyrate transaminase (EC 2.6.1.19), encoded by WP_046276762.1 or WP_046282122.1.
- Acetyl-CoA + L-Glutamate → N-Acetyl-L-glutamate + CoA + H+ in the cytosol. N-acetylglutamate synthase (EC 2.3.1.1), encoded by WP_046277333.1 or WP_046281247.1.
- N-Acetyl-L-glutamate + ATP → N-Acetyl-L-glutamyl 5-phosphate + ADP in the cytosol. Acetylglutamate kinase (EC 2.7.2.8), encoded by WP_046279380.1.
- N-Acetyl-L-glutamate 5-semialdehyde + NADP+ + Phosphate ⇌ N-Acetyl-L-glutamyl 5-phosphate + H+ + NADPH in the cytosol. N-acetyl-g-glutamyl-phosphate reductase (EC 1.2.1.38), encoded by WP_046281427.1.
- N2-Acetyl-L-ornithine + 2-Oxoglutarate ⇌ N-Acetyl-L-glutamate 5-semialdehyde + L-Glutamate in the cytosol. Acetylornithine transaminase (EC 2.6.1.11), encoded by WP_046282122.1.
- N-Acetyl-L-glutamate 5-semialdehyde + H2O → Acetate + L-Glutamate 5-semialdehyde in the cytosol. N-acetylornithine deacetylase, no gene assigned.
- ATP + L-Glutamate → ADP + L-Glutamate 5-phosphate in the cytosol. Glutamate 5-kinase (EC 2.7.2.11), no gene assigned.
- L-Glutamate 5-phosphate + H+ + NADPH → L-Glutamate 5-semialdehyde + NADP+ + Phosphate in the cytosol. Glutamate-5-semialdehyde dehydrogenase (EC 1.2.1.41), encoded by WP_046281384.1.
- L-Glutamate + 2-keto-4-methylthiobutyrate → 2-Oxoglutarate + L-Methionine in the cytosol. 2-keto-4-methylthiobutyrate transamination (EC 2.6.1.5, 2.6.1.57), encoded by WP_046282423.1.
- H2O + NADP+ + Succinic semialdehyde → 2 H+ + NADPH + Succinate in the cytosol. Succinate-semialdehyde dehydrogenase (NADP) (EC 1.2.1.79), encoded by WP_046276720.1 or WP_046279329.1.
- Carbamoyl phosphate + Ornithine ⇌ L-Citrulline + H+ + Phosphate in the cytosol. Ornithine carbamoyltransferase (EC 2.1.3.3), encoded by WP_046279982.1.
- L-Aspartate + ATP + L-Citrulline → AMP + N(omega)-(L-Arginino)succinate + H+ + Diphosphate in the cytosol. Argininosuccinate synthase (EC 6.3.4.5), encoded by WP_049561639.1.
- N(omega)-(L-Arginino)succinate ⇌ L-Arginine + Fumarate in the cytosol. Argininosuccinate lyase (EC 4.3.2.1), no gene assigned.
- 1-Pyrroline-5-carboxylate + 2 H2O + NAD+ → L-Glutamate + H+ + NADH in the cytosol. 1-pyrroline-5-carboxylate dehydrogenase (EC 1.5.1.12), encoded by WP_046276916.1.
- 1-Pyrroline-5-carboxylate + 2 H+ + NADPH → NADP+ + L-Proline in the cytosol. Pyrroline-5-carboxylate reductase (EC 1.5.1.2), encoded by WP_046278976.1.
- FAD + L-Proline → 1-Pyrroline-5-carboxylate + FADH2 + H+ in the cytosol. Proline dehydrogenase (EC 1.5.99.8), encoded by WP_046276916.1.
- 1-Pyrroline-5-carboxylate + 2 H+ + NADH → NAD+ + L-Proline in the cytosol. Pyrroline-5-carboxylate reductase(nadh) (EC 1.5.99.8), encoded by WP_046278976.1.

Genes: WP_046276762.1, WP_046282122.1, WP_046278332.1, WP_046279380.1, WP_046277333.1, WP_046281247.1, WP_046278564.1, WP_046280953.1, WP_046281427.1, WP_049561639.1, WP_046281384.1, WP_046278446.1, WP_046278825.1, WP_049558184.1, WP_046277903.1, WP_046279982.1, WP_046276916.1, WP_046278976.1, WP_046276720.1, WP_046279329.1, WP_046282423.1

Subsystem: Arginine and proline metabolism